Nitrate reduction (assimilation) in Hydrocarboniphaga effusa AP103

Class: Nitrogen metabolism. Proteins placed by automatic annotation (unreviewed entries).

Other members. Genes: WQQ_01820 (I8T7Y2)
